Protoheme biosynthesis in Sphingobium cupriresistens LL01

Class: Porphyrin-containing compound metabolism. Proteins placed by automatic annotation (unreviewed entries).

Sub-pathway: protoheme from protoporphyrin-IX
Step 1 of 1: protoporphyrin ferrochelatase (EC 4.98.1.1); coproporphyrin ferrochelatase (EC 4.99.1.9). Genes: hemH (V473_13730, A0A0J7XW19)
  heme b + 2 H(+) = protoporphyrin IX + Fe(2+) [RHEA:22584]
  Fe-coproporphyrin III + 2 H(+) = coproporphyrin III + Fe(2+) [RHEA:49572]
